Lipid A biosynthesis in Aquifex aeolicus VF5

Genome GCF_000008625.1 (Aquificota); 8 of 9 orthologous groups present.

- LpxA, Acyl-[acyl carrier protein]--UDP-N-acetylglucosamine O-acyltransferase (COG1043; EC 2.3.1.129): AQ_RS02450 (WP_010880360.1, 261 aa)
- LpxC, UDP-3-O-acyl-N-acetylglucosamine deacetylase (COG0774; EC 3.5.1.108): AQ_RS06940 (WP_010881151.1, 282 aa)
- LpxD, UDP-3-O-[3-hydroxymyristoyl] glucosamine N-acyltransferase (COG1044; EC 2.3.1.191): AQ_RS02190 (WP_010880315.1, 219 aa), AQ_RS09080 (WP_243694503.1, 105 aa)
- LpxB, Lipid A disaccharide synthetase (COG0763; EC 2.4.1.182): AQ_RS05610 (WP_010880923.1, 356 aa)
- LpxK, Tetraacyldisaccharide-1-P 4'-kinase (Lipid A 4'-kinase) (COG1663; EC 2.7.1.130): AQ_RS06450 (WP_010881075.1, 315 aa)
- KdsA, 3-deoxy-D-manno-octulosonic acid (KDO) 8-phosphate synthase (COG2877; EC 2.5.1.55): AQ_RS00370 (WP_010879994.1, 267 aa)
- KdsB, CMP-2-keto-3-deoxyoctulosonic acid synthetase (COG1212; EC 2.7.7.38): AQ_RS02765 (WP_010880412.1, 234 aa)
- KdtA, 3-deoxy-D-manno-octulosonic-acid transferase (COG1519; EC 2.4.99.12;EC 2.4.99.13): AQ_RS01290 (WP_010880161.1, 353 aa)
Not found in this genome: LpxP (COG1560)
